4-aminobutanoate degradation in Zea mays

Class: Amino-acid degradation. Proteins placed by automatic annotation (unreviewed entries).

Member: succinate-semialdehyde dehydrogenase (NAD(+)) (EC 1.2.1.24); succinate-semialdehyde dehydrogenase [NAD(P)(+)] (EC 1.2.1.16). Genes: B4FYG3, B6SLU3, B6TPI6, LOC100280779 (A0A804PFC8)
  succinate semialdehyde + NAD(+) + H2O = succinate + NADH + 2 H(+) [RHEA:13217]
Other members. Genes: LOC100284047 (A0A804P407), LOC100280779 (A0A804PEX7)
